Path2Models BMID000000141043: Purine metabolism
Organism: Pantoea vagans (strain C9-1)
103 reactions and 86 genes.
The model assigns no subsystems; reactions are grouped by the KEGG pathway of their KEGG reaction, so a group may be only a fragment of its pathway. Arrows are two-way because the pipeline did not curate directions.

- pyruvate + ATP <=> H(+) + ADP + phosphoenolpyruvate in the intracellular. ATP:pyruvate 2-O-phosphotransferase (EC 2.7.1.40), encoded by Pvag_1162 or Pvag_1657 or Pvag_2283 or Pvag_1150.
- H(+) + pyruvate + GTP <=> H(+) + GDP(2-) + phosphoenolpyruvate in the intracellular. GTP:pyruvate 2-O-phosphotransferase (EC 2.7.1.40), encoded by Pvag_1162 or Pvag_1657 or Pvag_2283.
- thioredoxin + GDP(2-) <=> thioredoxin disulfide + H2O + dGDP in the intracellular. 2'-Deoxyguanosine 5'-diphosphate:oxidized-thioredoxin 2'-oxidoreductase (EC 1.17.4.1), encoded by Pvag_2087 or Pvag_2088 or Pvag_2359 or Pvag_2360.
- dGDP + ADP <=> ATP + dGMP(2-) in the intracellular. ATP:dGMP phosphotransferase (EC 2.7.4.12, 2.7.4.8), encoded by Pvag_3211.
- H2O + dGMP(2-) <=> 2'-deoxyguanosine + phosphate in the intracellular. 2'-Deoxyguanosine 5'-monophosphate phosphohydrolase (EC 3.1.3.2, 3.1.3.31, 3.1.3.5, 3.1.3.6, 3.6.1.11), encoded by Pvag_0034 or Pvag_0420 or Pvag_2109 or Pvag_2440.
- guanine + 2-deoxy-alpha-D-ribose 1-phosphate(2-) <=> 2'-deoxyguanosine + phosphate in the intracellular. Deoxyguanosine:orthophosphate ribosyltransferase (EC 2.4.2.1, 2.4.2.4), encoded by Pvag_2601.
- H2O + dGTP(3-) <=> H(+) + triphosphate(4-) + 2'-deoxyguanosine in the intracellular. dGTP triphosphohydrolase (EC 3.1.5.1), encoded by Pvag_0195.
- H(+) + dGMP(2-) + ADP <=> ATP + 2'-deoxyguanosine in the intracellular. ATP:deoxyguanosine 5'-phosphotransferase (EC 2.7.1.113, 2.7.1.74), encoded by Pvag_0034 or Pvag_0420 or Pvag_2109 or Pvag_2440.
- H2O + dGTP(3-) <=> H(+) + diphosphate(3-) + dGMP(2-) in the intracellular. 2'-Deoxyguanosine 5'-triphosphate diphosphohydrolase (EC 3.5.4.25, 3.6.1.-, 3.6.1.19, 3.6.1.23, 3.6.1.55, 3.6.1.56), encoded by Pvag_2567.
- H2O + L-glutamine zwitterion + 5-phosphoribosyl diphosphate <=> diphosphate(3-) + 5-phosphonato-D-ribosylaminium(1-) + L-glutamate in the intracellular. 5-phosphoribosylamine:diphosphate phospho-alpha-D-ribosyltransferase (glutamate-amidating) (EC 2.4.2.14), encoded by Pvag_2123.
- H2O + 5'-xanthylate(2-) + ATP + L-glutamine zwitterion <=> 2 H(+) + diphosphate(3-) + GMP(3-) + AMP + L-glutamate in the intracellular. Xanthosine-5'-phosphate:L-glutamine amido-ligase (AMP-forming) (EC 6.3.4.1, 6.3.5.2), encoded by Pvag_1018 or Pvag_2268.
- H2O + ATP + L-glutamine zwitterion + N(2)-formyl-N(1)-(5-phospho-D-ribosyl)glycinamide(2-) <=> H(+) + 2-(Formamido)-N1-(5-prime-phosphoribosyl)acetamidine + ADP + L-glutamate + phosphate in the intracellular. 5'-Phosphoribosylformylglycinamide:L-glutamine amido-ligase (ADP-forming) (EC 6.3.5.3), encoded by Pvag_2305.
- H(+) + ATP + 2-(Formamido)-N1-(5-prime-phosphoribosyl)acetamidine <=> H(+) + 5-amino-1-(5-phosphonato-D-ribosyl)imidazol-3-ium + ADP + phosphate in the intracellular. 2-(Formamido)-N1-(5-phosphoribosyl)acetamidine cyclo-ligase (ADP-forming) (EC 6.3.3.1), encoded by Pvag_2253.
- 2 H(+) + 5-carboxylatoamino-1-(5-O-phosphonato-D-ribosyl)imidazole(3-) + ADP + phosphate <=> ATP + 5-amino-1-(5-phosphonato-D-ribosyl)imidazol-3-ium + bicarbonate in the intracellular. 5-amino-1-(5-phospho-D-ribosyl)imidazole:carbon-dioxide ligase (ADP-forming) (EC 6.3.4.18), encoded by Pvag_0434.
- 2 H(+) + GMP(3-) + NADPH <=> IMP(2-) + NH4(+) + NADP(+) in the intracellular. inosine-5'-phosphate:NADP+ oxidoreductase (aminating) (EC 1.6.6.8, 1.7.1.7), encoded by Pvag_0136.
- H(+) + IMP(2-) + L-aspartate(1-) + GTP <=> 2 H(+) + GDP(2-) + N(6)-(1,2-dicarboxylatoethyl)-AMP(4-) + phosphate in the intracellular. IMP:L-aspartate ligase (GDP-forming) (EC 6.3.4.4), encoded by Pvag_2787.
- AMP + fumarate(2-) <=> N(6)-(1,2-dicarboxylatoethyl)-AMP(4-) in the intracellular. N6-(1,2-dicarboxyethyl)AMP AMP-lyase (fumarate-forming) (EC 4.3.2.2), encoded by Pvag_0935.
- H(+) + GMP(3-) + ATP <=> GDP(2-) + ADP in the intracellular. ATP:GMP phosphotransferase (EC 2.7.4.8), encoded by Pvag_3211.
- H(+) + guanosine 3',5'-bis(diphosphate) + H2O <=> diphosphate(3-) + GDP(2-) in the intracellular. guanosine-3',5'-bis(diphosphate) 3'-diphosphohydrolase (EC 3.1.7.2), encoded by Pvag_3213.
- A 3'-phosphopolynucleotide + phosphate <=> GDP(2-) + A 3'-phosphopolynucleotide in the intracellular. polyribonucleotide:phosphate guanylyltransferase (EC 2.7.7.8), encoded by Pvag_3683.
- A 3'-phosphopolynucleotide + phosphate <=> A 3'-phosphopolynucleotide + ADP in the intracellular. polyribonucleotide:phosphate adenylyltransferase (EC 2.7.7.8), encoded by Pvag_3683.
- ATP + A 3'-phosphopolynucleotide <=> diphosphate(3-) + A 3'-phosphopolynucleotide in the intracellular. ATP:polynucleotide adenylyltransferase (EC 2.7.7.19, 2.7.7.48, 2.7.7.6), encoded by Pvag_2863 or Pvag_3212 or Pvag_3467 or Pvag_3468.
- A 3'-phosphopolynucleotide + GTP <=> diphosphate(3-) + A 3'-phosphopolynucleotide in the intracellular. GTP:RNA guanylyltransferase (DNA-directed) (EC 2.7.7.48, 2.7.7.6), encoded by Pvag_2863 or Pvag_3212 or Pvag_3467 or Pvag_3468.
- ATP <=> diphosphate(3-) + 3',5'-cyclic AMP(1-) in the intracellular. ATP diphosphate-lyase (cyclizing; 3',5'-cyclic-AMP-forming) (EC 4.6.1.1), encoded by Pvag_3402.
- diphosphate(3-) + DNA <=> dATP + DNA in the intracellular. Deoxyadenosine 5'-triphosphate:DNA deoxynucleotidyltransferase (DNA-directed) (EC 2.7.7.7), encoded by Pvag_0032 or Pvag_0217 or Pvag_0243 or Pvag_0411 or Pvag_0494 or Pvag_0900 or Pvag_1649 or Pvag_3229 or Pvag_3308 or Pvag_3720.
- thioredoxin + ATP <=> thioredoxin disulfide + H2O + dATP in the intracellular. 2'-Deoxyadenosine 5'-triphosphate:oxydized-thioredoxin 2'-oxidoreductase (EC 1.17.4.2), encoded by Pvag_3699.
- ATP + dADP <=> dATP + ADP in the intracellular. ATP:dADP phosphotransferase (EC 2.7.4.6), encoded by Pvag_2283 or Pvag_1162 or Pvag_1657.
- pyruvate + dATP <=> H(+) + dADP + phosphoenolpyruvate in the intracellular. dATP:pyruvate 2-O-phosphotransferase (EC 2.7.1.40), encoded by Pvag_1162 or Pvag_1657 or Pvag_2283.
- thioredoxin + ADP <=> thioredoxin disulfide + H2O + dADP in the intracellular. 2'-Deoxyadenosine 5'-diphosphate:oxidized-thioredoxin 2'-oxidoreductase (EC 1.17.4.1), encoded by Pvag_2087 or Pvag_2088 or Pvag_2359 or Pvag_2360.
- dADP + ADP <=> ATP + dAMP in the intracellular. ATP:dAMP phosphotransferase (EC 2.7.4.11, 2.7.4.3), encoded by Pvag_0416.
- H2O + dAMP <=> 2'-deoxyadenosine + phosphate in the intracellular. 2'-Deoxyadenosine 5'-monophosphate phosphohydrolase (EC 3.1.3.5), encoded by Pvag_0034 or Pvag_0420 or Pvag_2109 or Pvag_2440.
- H(+) + H2O + 2'-deoxyadenosine <=> NH4(+) + 2'-deoxyinosine in the intracellular. Deoxyadenosine aminohydrolase (EC 3.5.4.17, 3.5.4.4), encoded by Pvag_1256.
- hypoxanthine + 2-deoxy-alpha-D-ribose 1-phosphate(2-) <=> phosphate + 2'-deoxyinosine in the intracellular. Deoxyinosine:orthophosphate ribosyltransferase (EC 2.4.2.1, 2.4.2.4), encoded by Pvag_2601.
- 2 H(+) + H2O + allantoate <=> CO(2) + NH4(+) + (S)-2-ureidoglycine in the intracellular. allantoate amidinohydrolase (decarboxylating) (EC 3.5.3.9), encoded by Pvag_0259.
- H(+) + 5-hydroxy-2-oxo-4-ureido-2,5-dihydro-1H-imidazole-5-carboxylate <=> CO(2) + Allantoin in the intracellular. 2-oxo-4-hydroxy-4-carboxy-5-ureidoimidazoline decarboxylase (EC 4.1.1.-, 4.1.1.n1), encoded by Pvag_0260.
- H2O + Allantoin <=> H(+) + allantoate in the intracellular. Allantoin amidohydrolase (EC 3.5.2.5), encoded by Pvag_0248.
- Allantoin <=> Allantoin in the intracellular. (S)(+)-Allantoin racemase (EC 5.1.99.3), encoded by Pvag_0247.
- H(+) + H2O + adenosine <=> NH4(+) + inosine in the intracellular. Adenosine aminohydrolase (EC 3.5.4.4), encoded by Pvag_1256.
- H(+) + IMP(2-) + ADP <=> ATP + inosine in the intracellular. ATP:inosine 5'-phosphotransferase (EC 2.7.1.73), encoded by Pvag_0418.
- inosine + phosphate <=> IMP(2-) + H2O in the intracellular. Inosine 5'-monophosphate phosphohydrolase (EC 3.1.3.1, 3.1.3.31, 3.1.3.5), encoded by Pvag_0034 or Pvag_0420 or Pvag_2109 or Pvag_2440.
- H(+) + NADH(2-) + 5'-xanthylate(2-) <=> IMP(2-) + H2O + NAD(+) in the intracellular. IMP:NAD+ oxidoreductase (EC 1.1.1.205), encoded by Pvag_2269.
- hypoxanthine + 5-phosphoribosyl diphosphate <=> diphosphate(3-) + IMP(2-) in the intracellular. IMP:diphosphate phospho-D-ribosyltransferase (EC 2.4.2.8), encoded by Pvag_0172.
- H2O + ITP(3-) <=> H(+) + diphosphate(3-) + IMP(2-) in the intracellular. Inosine 5'-triphosphate pyrophosphohydrolase (EC 3.6.1.-, 3.6.1.19, 3.6.1.8), encoded by Pvag_2460 or Pvag_2567.
- IMP(2-) + H2O <=> 5-formamido-1-(5-phospho-D-ribosyl)imidazole-4-carboxamide(2-) in the intracellular. IMP 1,2-hydrolase (decyclizing) (EC 2.1.2.3, 3.5.4.10), encoded by Pvag_3482.
- 10-formyltetrahydrofolate(2-) + 5-amino-1-(5-phospho-D-ribosyl)imidazole-4-carboxamide(2-) <=> 5-formamido-1-(5-phospho-D-ribosyl)imidazole-4-carboxamide(2-) + (6S)-5,6,7,8-tetrahydrofolate in the intracellular. 10-Formyltetrahydrofolate:5'-phosphoribosyl-5-amino-4-imidazolecarboxamide formyltransferase (EC 2.1.2.3), encoded by Pvag_3482 or Pvag_1653 or Pvag_2254.
- ATP + 5-amino-1-(5-phospho-D-ribosyl)imidazole-4-carboxamide(2-) + formate <=> 5-formamido-1-(5-phospho-D-ribosyl)imidazole-4-carboxamide(2-) + ADP + phosphate in the intracellular. 5-formaminoimidazole-4-carboxamide-1-beta-D-ribofuranosyl 5'-monophosphate synthetase (EC 6.3.4.-), encoded by Pvag_3482.
- H(+) + N(2)-formyl-N(1)-(5-phospho-D-ribosyl)glycinamide(2-) + (6S)-5,6,7,8-tetrahydrofolate <=> 10-formyltetrahydrofolate(2-) + N(1)-(5-phospho-D-ribosyl)glycinamide(1-) in the intracellular. 10-Formyltetrahydrofolate:5'-phosphoribosylglycinamide formyltransferase (EC 2.1.2.2), encoded by Pvag_1653 or Pvag_2254 or Pvag_3482.
- H(+) + N(1)-(5-phospho-D-ribosyl)glycinamide(1-) + ADP + phosphate <=> glycine + ATP + 5-phosphonato-D-ribosylaminium(1-) in the intracellular. 5-Phospho-D-ribosylamine:glycine ligase (ADP-forming) (EC 6.3.4.13), encoded by Pvag_3481.
- hypoxanthine + D-ribose 5-phosphate <=> IMP(2-) + H2O in the intracellular. 5'-Inosinate phosphoribohydrolase (EC 3.2.2.12), encoded by Pvag_0172.
- adenine + 5-phosphoribosyl diphosphate <=> diphosphate(3-) + AMP in the intracellular. AMP:diphosphate phospho-D-ribosyltransferase (EC 2.4.2.7, 2.4.2.8), encoded by Pvag_0410.
- 2 H(+) + diphosphate(3-) + GMP(3-) + AMP <=> NH4(+) + 5'-xanthylate(2-) + ATP in the intracellular. Xanthosine-5'-phosphate:ammonia ligase (AMP-forming) (EC 6.3.4.1, 6.3.5.2), encoded by Pvag_1018 or Pvag_2268.
- H(+) + H2O + guanine <=> NH4(+) + 9H-xanthine in the intracellular. Guanine aminohydrolase (EC 3.5.4.3), encoded by Pvag_1372.
- 9H-xanthine + alpha-D-ribose 1-phosphate(2-) <=> xanthosine + phosphate in the intracellular. Xanthosine:orthophosphate ribosyltransferase (EC 2.4.2.-, 2.4.2.1), encoded by Pvag_2601.
- H2O + 5'-xanthylate(2-) <=> xanthosine + phosphate in the intracellular. Xanthosine 5'-phosphate phosphohydrolase (EC 3.1.3.5), encoded by Pvag_0034 or Pvag_0420 or Pvag_2109 or Pvag_2440.
- 9H-xanthine + 5-phosphoribosyl diphosphate <=> diphosphate(3-) + 5'-xanthylate(2-) in the intracellular. XMP:pyrophosphate phosphoribosyltransferase (EC 2.4.2.22, 2.4.2.8), encoded by Pvag_0172 or Pvag_0278.
- guanine + 5-phosphoribosyl diphosphate <=> diphosphate(3-) + GMP(3-) in the intracellular. GMP:diphosphate 5-phospho-alpha-D-ribosyltransferase (EC 2.4.2.22, 2.4.2.7, 2.4.2.8), encoded by Pvag_0172 or Pvag_0278 or Pvag_0410.
- guanosine + phosphate <=> GMP(3-) + H2O in the intracellular. Guanosine 5'-monophosphate phosphohydrolase (EC 3.1.3.1, 3.1.3.2, 3.1.3.25, 3.1.3.31, 3.1.3.5, 3.1.3.6, 3.6.1.11), encoded by Pvag_0034 or Pvag_0420 or Pvag_2109 or Pvag_2440.
- H(+) + GMP(3-) + ADP <=> ATP + guanosine in the intracellular. ATP:guanosine 5'-phosphotransferase (EC 2.7.1.73), encoded by Pvag_0418.
- guanine + alpha-D-ribose 1-phosphate(2-) <=> guanosine + phosphate in the intracellular. guanosine:phosphate alpha-D-ribosyltransferase (EC 2.4.2.1, 2.4.2.15), encoded by Pvag_2601.
- H2O + GTP <=> H(+) + diphosphate(3-) + GMP(3-) in the intracellular. GTP diphosphohydrolase (diphosphate-forming) (EC 3.5.4.25, 3.6.1.19, 3.6.1.55, 3.6.1.8, 3.6.1.9), encoded by Pvag_2460 or Pvag_2567.
- diphosphate(3-) + DNA <=> dGTP(3-) + DNA in the intracellular. Deoxyguanosine 5'-triphosphate:DNA deoxynucleotidyltransferase (DNA-directed) (EC 2.7.7.7), encoded by Pvag_0032 or Pvag_0217 or Pvag_0243 or Pvag_0411 or Pvag_0494 or Pvag_0900 or Pvag_1649 or Pvag_3229 or Pvag_3308 or Pvag_3720.
- H(+) + ATP + dGDP <=> dGTP(3-) + ADP in the intracellular. ATP:dGDP phosphotransferase (EC 2.7.4.6), encoded by Pvag_2283 or Pvag_1162 or Pvag_1657.
- thioredoxin + GTP <=> thioredoxin disulfide + H2O + dGTP(3-) in the intracellular. 2'-Deoxyguanosine 5'-triphosphate:oxydized-thioredoxin 2'-oxidoreductase (EC 1.17.4.2), encoded by Pvag_3699.
- pyruvate + dGTP(3-) <=> H(+) + dGDP + phosphoenolpyruvate in the intracellular. dGTP:pyruvate 2-O-phosphotransferase (EC 2.7.1.40), encoded by Pvag_1162 or Pvag_1657 or Pvag_2283.
- H(+) + ATP + sulfate <=> diphosphate(3-) + adenosine 5'-phosphosulfate in the intracellular. ATP:sulfate adenylyltransferase (EC 2.7.7.4), encoded by Pvag_2448 or Pvag_2449.
- H(+) + 3'-phosphoadenosine-5'-phosphosulfate + ADP <=> adenosine 5'-phosphosulfate + ATP in the intracellular. ATP:adenylylsulfate 3'-phosphotransferase (EC 2.7.1.25), encoded by Pvag_2447 or Pvag_2771.
- H(+) + diphosphate(3-) + 5'-xanthylate(2-) <=> XTP(3-) + H2O in the intracellular. XTP pyrophosphohydrolase (EC 3.6.1.-, 3.6.1.19), encoded by Pvag_2567.
- H2O + ATP <=> H(+) + diphosphate(3-) + AMP in the intracellular. ATP diphosphohydrolase (diphosphate-forming) (EC 3.6.1.8, 6.5.1.1, 6.5.1.3), encoded by Pvag_2460.
- dITP + H2O <=> H(+) + diphosphate(3-) + dIMP in the intracellular. 2'-Deoxyinosine-5'-triphosphate pyrophosphohydrolase (EC 3.6.1.-, 3.6.1.19), encoded by Pvag_2567.
- diphosphate(3-) + 3',5'-cyclic GMP(1-) <=> GTP in the intracellular. GTP diphosphate-lyase (cyclizing; 3',5'-cyclic-GMP-forming) (EC 4.6.1.1, 4.6.1.2), encoded by Pvag_3402.
- 5-phosphoribosyl diphosphate + 5-amino-4-imidazolecarboxyamide <=> diphosphate(3-) + 5-amino-1-(5-phospho-D-ribosyl)imidazole-4-carboxamide(2-) in the intracellular. 1-(5'-Phosphoribosyl)-5-amino-4-imidazolecarboxamide:pyrophosphate phosphoribosyltransferase (EC 2.4.2.7), encoded by Pvag_0410.
- (2S)-2-[5-amino-1-(5-O-phosphonato-beta-D-ribosyl)imidazole-4-carboxamido]succinate <=> 5-amino-1-(5-phospho-D-ribosyl)imidazole-4-carboxamide(2-) + fumarate(2-) in the intracellular. 1-(5'-Phosphoribosyl)-5-amino-4-(N-succinocarboxamide)-imidazole AMP-lyase (EC 4.3.2.2), encoded by Pvag_0935.
- H2O + hypoxanthine + NAD(+) <=> H(+) + NADH(2-) + 9H-xanthine in the intracellular. hypoxanthine:NAD+ oxidoreductase (EC 1.1.1.204, 1.17.1.4), encoded by Pvag_1370 or Pvag_1371 or Pvag_pPag30476 or Pvag_pPag30477 or Pvag_pPag30478.
- H(+) + NADH(2-) + 7,9-dihydro-1H-purine-2,6,8(3H)-trione <=> 9H-xanthine + H2O + NAD(+) in the intracellular. xanthine:NAD+ oxidoreductase (EC 1.1.1.204, 1.17.1.4), encoded by Pvag_1370 or Pvag_1371 or Pvag_pPag30476 or Pvag_pPag30477 or Pvag_pPag30478.
- H(+) + NADH(2-) + dioxygen + 7,9-dihydro-1H-purine-2,6,8(3H)-trione <=> 5-hydroxyisouric acid + H2O + NAD(+) in the intracellular. urate,NADH:oxygen oxidoreductase (5-hydroxyisourate forming) (EC 1.14.13.113), encoded by Pvag_1367.
- H(+) + 5-hydroxy-2-oxo-4-ureido-2,5-dihydro-1H-imidazole-5-carboxylate <=> 5-hydroxyisouric acid + H2O in the intracellular. 5-hydroxyisourate amidohydrolase (EC 3.5.2.17), encoded by Pvag_0261 or Pvag_1337.
- H2O + dioxygen + 7,9-dihydro-1H-purine-2,6,8(3H)-trione <=> 5-hydroxyisouric acid + hydrogen peroxide in the intracellular. Urate:oxygen oxidoreductase (EC 1.7.3.3), encoded by Pvag_1367.
- H2O + hypoxanthine + dioxygen <=> 9H-xanthine + hydrogen peroxide in the intracellular. Hypoxanthine:oxygen oxidoreductase (EC 1.17.1.4, 1.17.3.2, 1.2.3.11), encoded by Pvag_1370 or Pvag_1371 or Pvag_pPag30476 or Pvag_pPag30477 or Pvag_pPag30478.
- hydrogen peroxide + 7,9-dihydro-1H-purine-2,6,8(3H)-trione <=> 9H-xanthine + H2O + dioxygen in the intracellular. Xanthine:oxygen oxidoreductase (EC 1.17.3.2), encoded by Pvag_1370 or Pvag_1371 or Pvag_pPag30476 or Pvag_pPag30477 or Pvag_pPag30478.
- hypoxanthine + alpha-D-ribose 1-phosphate(2-) <=> inosine + phosphate in the intracellular. inosine:phosphate alpha-D-ribosyltransferase (EC 2.4.2.1, 2.4.2.15, 2.4.2.44), encoded by Pvag_2601.
- adenine + 2-deoxy-alpha-D-ribose 1-phosphate(2-) <=> 2'-deoxyadenosine + phosphate in the intracellular. Deoxyadenosine:orthophosphate ribosyltransferase (EC 2.4.2.1, 2.4.2.4), encoded by Pvag_2601.
- H(+) + dAMP + ADP <=> ATP + 2'-deoxyadenosine in the intracellular. ATP:deoxyadenosine 5'-phosphotransferase (EC 2.7.1.74, 2.7.1.76), encoded by Pvag_0034 or Pvag_0420 or Pvag_2109 or Pvag_2440.
- H(+) + GTP + ADP <=> ATP + GDP(2-) in the intracellular. ATP:GDP phosphotransferase (EC 2.7.4.6, 2.7.4.8), encoded by Pvag_2283 or Pvag_1162 or Pvag_1657.
- H(+) + AMP + 5-phosphoribosyl diphosphate <=> ATP + D-ribose 5-phosphate in the intracellular. ATP:D-ribose-5-phosphate diphosphotransferase (EC 2.7.6.1), encoded by Pvag_1070.
- alpha-D-ribose 1-phosphate(2-) <=> D-ribose 5-phosphate in the intracellular. D-Ribose 1,5-phosphomutase (EC 5.4.2.2, 5.4.2.7), encoded by Pvag_2602 or Pvag_0529.
- adenine + D-ribose 5-phosphate <=> AMP + H2O in the intracellular. AMP phosphoribohydrolase (EC 3.2.2.4), encoded by Pvag_1827.
- H2O + ADP-D-ribose <=> 2 H(+) + AMP + D-ribose 5-phosphate in the intracellular. ADP-ribose ribophosphohydrolase (EC 3.6.1.-, 3.6.1.13, 3.6.1.21, 3.6.1.53), encoded by Pvag_2649 or Pvag_2944.
- H(+) + (2S)-2-[5-amino-1-(5-O-phosphonato-beta-D-ribosyl)imidazole-4-carboxamido]succinate + ADP + phosphate <=> ATP + L-aspartate(1-) + 5-amino-1-(5-phosphonato-D-ribosyl)imidazole-4-carboxylate in the intracellular. 1-(5-Phosphoribosyl)-5-amino-4-carboxyimidazole:L-aspartate ligase (ADP-forming) (EC 6.3.2.6), encoded by Pvag_2234.
- 5-amino-1-(5-phosphonato-D-ribosyl)imidazole-4-carboxylate <=> 5-carboxylatoamino-1-(5-O-phosphonato-D-ribosyl)imidazole(3-) in the intracellular. 5-carboxyamino-1-(5-phospho-D-ribosyl)imidazole carboxymutase (EC 5.4.99.18), encoded by Pvag_0435.
- ATP + ADP <=> ATP + ADP in the intracellular. ATP:ADP phosphatransferase (EC 2.4.2.12, 2.7.4.6, 3.6.4.10), encoded by Pvag_2283 or Pvag_1162 or Pvag_1657.
- AMP + ATP <=> 2 ADP in the intracellular. ATP:AMP phosphotransferase (EC 2.7.4.3), encoded by Pvag_0416.
- H(+) + ATP + IDP <=> ITP(3-) + ADP in the intracellular. ATP:IDP phosphotransferase (EC 2.7.4.6), encoded by Pvag_2283.
- 2 H(+) + guanosine 3',5'-bis(diphosphate) + phosphate <=> H(+) + guanosine 3'-diphosphate 5'-triphosphate + H2O in the intracellular. guanosine 3'-diphosphate 5'-triphosphate 5'-phosphohydrolase (EC 3.6.1.11, 3.6.1.40), encoded by Pvag_0990 or Pvag_2259 or Pvag_3379.
- H(+) + AMP + guanosine 3'-diphosphate 5'-triphosphate <=> ATP + GTP in the intracellular. ATP:GTP 3'-diphosphotransferase (EC 2.7.6.5), encoded by Pvag_2461.
- 2 H(+) + 2 ADP <=> P(1),P(4)-bis(5'-adenosyl) tetraphosphate(4-) + H2O in the intracellular. P1,P4-bis(5'-adenosyl)-tetraphosphate nucleotidebisphosphohydrolase (EC 3.6.1.41), encoded by Pvag_0089.
- H2O + 2',3'-cyclic GMP <=> H(+) + 3'-GMP in the intracellular. 2',3'-Cyclic GMP 3'-nucleotidohydrolase (EC 3.1.4.16), encoded by Pvag_2772.
- H2O + 2',3'-cyclic AMP <=> H(+) + 3'-AMP in the intracellular. 2',3'-Cyclic AMP 3'-nucleotidohydrolase (EC 3.1.4.16), encoded by Pvag_2772.
- H2O + ATP <=> H(+) + ADP + phosphate in the intracellular. ATP phosphohydrolase (EC 3.6.3.6), encoded by Pvag_2460.
- dIDP + ATP <=> dITP + ADP in the intracellular. ATP:dIDP phosphotransferase (EC 2.7.4.6), encoded by Pvag_2283.
- H(+) + AMP + ADP <=> adenosine + ATP in the intracellular. ATP:adenosine 5'-phosphotransferase (EC 2.7.1.20, 2.7.1.74), encoded by Pvag_0034 or Pvag_0420 or Pvag_2109 or Pvag_2440.
- adenosine + phosphate <=> AMP + H2O in the intracellular. Adenosine 5'-monophosphate phosphohydrolase (EC 3.1.3.1, 3.1.3.2, 3.1.3.31, 3.1.3.5, 3.1.3.6, 3.6.1.11, 3.6.1.5, 3.6.1.9), encoded by Pvag_0034 or Pvag_0420 or Pvag_2109 or Pvag_2440.
- adenosine + phosphate <=> adenine + alpha-D-ribose 1-phosphate(2-) in the intracellular. Adenosine:phosphate alpha-D-ribosyltransferase (EC 2.4.2.1, 2.4.2.28), encoded by Pvag_2601.
- H2O + adenosine <=> adenine + beta-D-ribose in the intracellular. Adenosine ribohydrolase (EC 3.2.2.1, 3.2.2.7, 3.2.2.8), encoded by Pvag_2601.

Genes: Pvag_1162, Pvag_1657, Pvag_2283, Pvag_1150, Pvag_1070, Pvag_2602, Pvag_0529, Pvag_2087, Pvag_2088, Pvag_2359, Pvag_2360, Pvag_0259, Pvag_2123, Pvag_3481, Pvag_1653, Pvag_2254, Pvag_3482, Pvag_2253, Pvag_0935, Pvag_2234, Pvag_3683, Pvag_3402, Pvag_2863, Pvag_3212, Pvag_3467, Pvag_3468, Pvag_3699, Pvag_0032, Pvag_0217, Pvag_0243, Pvag_0411, Pvag_0494, Pvag_0900, Pvag_1649, Pvag_3229, Pvag_3308, Pvag_3720, Pvag_0416, Pvag_2787, Pvag_0034, Pvag_0420, Pvag_2109, Pvag_2440, Pvag_0410, Pvag_1256, Pvag_2601, Pvag_1827, Pvag_0418, Pvag_0136, Pvag_2269, Pvag_1018, Pvag_2268, Pvag_0172, Pvag_0278, Pvag_3211, Pvag_1372, Pvag_0248, Pvag_0247, Pvag_0261, Pvag_1337, Pvag_3213, Pvag_0990, Pvag_2259, Pvag_3379, Pvag_2461, Pvag_0089, Pvag_2448, Pvag_2449, Pvag_2447, Pvag_2771, Pvag_1370, Pvag_1371, Pvag_pPag30476, Pvag_pPag30477, Pvag_pPag30478, Pvag_2305, Pvag_2460, Pvag_2567, Pvag_2772, Pvag_0195, Pvag_2649, Pvag_2944, Pvag_0434, Pvag_0435, Pvag_0260, Pvag_1367